Organism: Homo sapiens
Evidence: text mining, prediction, high-throughput screens or automatic expansion of pathway diagrams; not curated as such by hand

Text-mined or predicted regulation:
- Transcription factors without a cited paper, each regulates transcription of [this gene product]: E2F1 [RegNetwork, TRED, DoRothEA confidence D]; E2F4 [ARACNe-GTEx, PAZAR, DoRothEA confidence D]; ETS1 [PAZAR, ReMap, DoRothEA confidence B]; FOS, FOSL2, JUND, SMARCB1 [ENCODE-proximal]; MAZ, SREBF1, ZBTB33 [ReMap, DoRothEA confidence D]; MITF [PAZAR, DoRothEA confidence D]

Intercellular roles and location: intracellular

Target: THOC6
Identifier: Q86W42
Protein name: THO complex subunit 6